Organism: Carpinus fangiana. Proteins placed by automatic annotation (unreviewed entries).

Sub-pathway: L-homocysteine from S-adenosyl-L-homocysteine
Step 1 of 1: adenosylhomocysteinase (EC 3.13.2.1). Genes: FH972_022124 (A0A5N6KRW1), FH972_014963 (A0A5N6REX3)
  S-adenosyl-L-homocysteine + H2O = L-homocysteine + adenosine [RHEA:21708]

Pathway: L-homocysteine biosynthesis (amino-acid biosynthesis) in Carpinus fangiana.
